Saraf
Organism: Rattus norvegicus (translated from human by orthology)
Evidence: text mining, prediction, high-throughput screens or automatic expansion of pathway diagrams; not curated as such by hand
Identifier: Q6AYN2
Protein name: Store-operated calcium entry-associated regulatory factor

Text-mined or predicted regulation:
1. Transcription factors without a cited paper, each regulates transcription of Saraf: A0A8I5ZMQ8, E2f4, Ets1, Fos, Foxp1, Spi1, Tal1 [PAZAR, DoRothEA confidence D]; Atf4, Foxj2, Nfyb [ReMap, DoRothEA confidence D]; Taf1 [ENCODE-proximal]